Organism: Oryza meridionalis

Inferred computationally, by protein orthology, from the curated rice pathway; names of forms and residue numbers follow that pathway's proteins.

Steps (the source gives no order; links and order are inferred where one step's product is used by another):

Step 1: NPR1/NH1 activated by SA and Cu2+
Reaction: Cu2+ + ST + OMERI01G06210 -> activated NPR1/NH1
Takes place in: cytosol
Where:
  ST = salicylate
  activated NPR1/NH1 = complex of Cu2+, ST, OMERI01G06210
Followed by: step 2

Step 2: Nuclear uptake of activated NPR1/NH1
Reaction: activated NPR1/NH1 [cytosol] -> activated NPR1/NH1 [nucleoplasm]
Followed by: step 3

Step 3: TGA2/4 like binds activated NPR1/NH1
Reaction: activated NPR1/NH1 + TGA2/4 like -> TGA/activated NPR1
Takes place in: nucleoplasm
Where:
  TGA2/4 like = any of OMERI01G31730, OMERI01G34960, OMERI05G15750, OMERI11G03130, OMERI03G27480
  TGA/activated NPR1 = complex of activated NPR1/NH1, TGA2/4 like
Followed by: step 4

Step 4: SSN2 binds TGA/activated NPR1
Reaction: OMERI07G17500 + TGA/activated NPR1 -> TGA/NPR1/SSN2 complex
Takes place in: nucleoplasm
Where:
  TGA/NPR1/SSN2 complex = complex of TGA/activated NPR1, OMERI07G17500

Step 5: Transcription of WRKY 13
Outputs: OMERI01G28060
Takes place in: nucleoplasm
Activators (+): OMERI05G10380
Followed by: step 6

Step 6: Transcription of WRKY 45
Outputs: OMERI05G10380
Takes place in: nucleoplasm
Negative regulators: OMERI01G28060
Followed by: step 5

Step 7: Cu2+ Salicylic acid activate NPR3/NPR4
Reaction: OMERI01G29260 + Cu2+ + ST -> activated NPR3/NPR4
Takes place in: cytosol
Where:
  activated NPR3/NPR4 = complex of Cu2+, ST, OMERI01G29260
Followed by: step 8

Step 8: Proteasomal degradation of OsNH1/NPR1 like
Inputs: OMERI01G06210
Takes place in: cytosol
Activators (+): activated NPR3/NPR4

Step 9: SA binds and activates OsMPK6
Reaction: ST + OMERI10G13330 -> activated MPK6
Takes place in: cytosol
Where:
  activated MPK6 = complex of ST, OMERI10G13330
Followed by: step 10

Step 10: Phosphorylation of WRKY 45
Reaction: OMERI05G10380 -> Phosphorylated WRKY 45
Takes place in: cytosol
Activators (+): activated MPK6

Step 11: Transcription of JAZ8 like
Outputs: JAZ8 like
Takes place in: nucleoplasm
Where:
  JAZ8 like = any of OMERI09G07440, OMERI09G09130, OMERI10G05880

Step 12: Transcription of OSNAC4
Outputs: OMERI01G32290
Takes place in: nucleoplasm

Step 13: Transcription of HSF1
Outputs: OMERI04G18580
Takes place in: nucleoplasm

Step 14: Transcription of WRKY62
Outputs: OMERI09G08220
Takes place in: nucleoplasm
Activators (+): Phosphorylated WRKY 45

Step 15: Transcription of WRKY 76
Outputs: OMERI09G08210
Takes place in: nucleoplasm

Step 16: SNI1 dissociates from CBNAC
Reaction: SNI1/CBNAC complex -> CBNAC like + OMERI02G14430
Takes place in: nucleoplasm
Where:
  SNI1/CBNAC complex = complex of CBNAC like, OMERI02G14430
  CBNAC like = any of OMERI08G03500, OMERI06G00050

Step 17: proteosomal degradation of WRKY45
Inputs: OMERI05G10380
Takes place in: cytosol

Step 18: Homologous recombination DNA repair (BRCA2A like)
Reaction: OMERI01G04100 + DNA breakage -> Homologous recombination/ DNA repair
Takes place in: nucleoplasm
Activators (+): salicylate

Step 19: Nuclear uptake of EDs1/PAD4 complex
Reaction: EDS1/PAD4 complex [cytosol] -> EDS1/PAD4 complex [nucleoplasm]
Where:
  EDS1/PAD4 complex = complex of OMERI11G04630, Ghost homologue of PAD4/EDS1 (Os09g0392100)

Genes (23): OMERI01G04100, OMERI01G06210, OMERI01G28060, OMERI01G29260, OMERI01G31730, OMERI01G32290, OMERI01G34960, OMERI02G14430, OMERI03G27480, OMERI04G18580, OMERI05G10380, OMERI05G15750, OMERI06G00050, OMERI07G17500, OMERI08G03500, OMERI09G07440, OMERI09G08210, OMERI09G08220, OMERI09G09130, OMERI10G05880, OMERI10G13330, OMERI11G03130, OMERI11G04630

Name of the pathway: Salicylic acid signaling
Plant Reactome R-OME-6788019

Parent pathway: Hormone signaling, transport, and metabolism